Roseitalea-porphyridii (paromita98/RECONSTRUCTION-OF-GENOME-SCALE-METABOLIC-MODEL): glycogen degradation II
Organism: Roseitalea porphyridii
8 reactions and 2 genes.

- D-Glucose + ATP -> H+ + ADP + D-glucose-6-phosphate in the cytosol. ATP:D-glucose 6-phosphotransferase (EC 2.7.1.1, 2.7.1.2), encoded by NZ_CP036532_1_269637_268708.
- Glucose-1-phosphate <-> D-glucose-6-phosphate in the cytosol. alpha-D-Glucose 1-phosphate 1,6-phosphomutase (EC 5.4.2.2, 2.7.5.1), no gene assigned.
- Ribose 1-phosphate <-> ribose-5-phosphate in the cytosol. D-Ribose 1,5-phosphomutase (EC 5.4.2.7, 2.7.5.6), encoded by NZ_CP036532_1_697046_695862.
- beta-D-Glucose + ATP -> H+ + ADP + beta-D-Glucose 6-phosphate in the cytosol. ATP:beta-D-glucose 6-phosphotransferase (EC 2.7.1.1, 2.7.1.2), encoded by NZ_CP036532_1_269637_268708.
- Glucose-1-phosphate <-> beta-D-Glucose 6-phosphate in the cytosol. alpha-D-glucose 1,6-phosphomutase (EC 5.4.2.2, 2.7.5.1), no gene assigned.
- alpha-D-Hexose 1-phosphate <-> alpha-D-Hexose 6-phosphate in the cytosol. alpha-D-Hexose 1-phosphate 1,6-phosphomutase (EC 5.4.2.2, 2.7.5.1), no gene assigned.
- Ribose 1-phosphate <-> alpha-D-Ribose 5-phosphate in the cytosol. D-Ribose 1,5-phosphomutase (EC 5.4.2.7, 2.7.5.6), encoded by NZ_CP036532_1_697046_695862.
- ATP + ALPHA-D-GLUCOSE -> H+ + ADP + 6-O-phosphonato-alpha-D-glucopyranose in the cytosol. ATP:alpha-D-glucose 6-phosphotransferase (EC 2.7.1.1, 2.7.1.2), encoded by NZ_CP036532_1_269637_268708.